# Citrate cycle (TCA cycle) - Pseudothermotoga hypogea
KEGG pathway phy00020
Organism: Pseudothermotoga hypogea (Prokaryotes > Bacteria > Thermotogota > Pseudothermotoga)
The steps and any description are KEGG's general ones. This genome's genes are matched to them by orthology.
Class: Metabolism > Carbohydrate metabolism

The citrate cycle (TCA cycle, Krebs cycle) is an important aerobic pathway for the final steps of the oxidation of carbohydrates and fatty acids. The cycle starts with acetyl-CoA, the activated form of acetate, derived from glycolysis and pyruvate oxidation for carbohydrates and from beta oxidation of fatty acids. The two-carbon acetyl group in acetyl-CoA is transferred to the four-carbon compound of oxaloacetate to form the six-carbon compound of citrate. In a series of reactions two carbons in citrate are oxidized to CO2 and the reaction pathway supplies NADH for use in the oxidative phosphorylation and other metabolic processes. The pathway also supplies important precursor metabolites including 2-oxoglutarate. At the end of the cycle the remaining four-carbon part is transformed back to oxaloacetate. According to the genome sequence data, many organisms seem to lack genes for the full cycle, but contain genes for specific segments.

[Reactions]
  Enzyme N6-(dihydrolipoyl)lysine <=> Enzyme N6-(lipoyl)lysine. Enzyme N6-(dihydrolipoyl)lysine + NAD+ <=> Enzyme N6-(lipoyl)lysine + NADH + H+ (R07618, EC 1.8.1.4). Catalysed by dihydrolipoyl dehydrogenase: AJ81_02665.
  2-Oxoglutarate <=> Succinyl-CoA. 2 Reduced ferredoxin + Succinyl-CoA + CO2 + 2 H+ <=> 2 Oxidized ferredoxin + 2-Oxoglutarate + CoA (R01197, EC 1.2.7.11, 1.2.7.3). Catalysed by 2-oxoglutarate/2-oxoacid ferredoxin oxidoreductase subunit alpha: AJ81_02945, AJ81_04325; 2-oxoglutarate/2-oxoacid ferredoxin oxidoreductase subunit beta: AJ81_02940, AJ81_04330, AJ81_10570; 2-oxoglutarate ferredoxin oxidoreductase subunit delta: AJ81_02220, AJ81_02950; 2-oxoglutarate ferredoxin oxidoreductase subunit gamma: AJ81_02935, AJ81_10575.
  Succinate <=> Fumarate. Quinone + Succinate <=> Hydroquinone + Fumarate (R02164, EC 1.3.5.1). Catalysed by succinate dehydrogenase flavoprotein subunit: AJ81_02480.
  Fumarate <=> (S)-Malate. (S)-Malate <=> Fumarate + H2O (R01082, EC 4.2.1.2). Catalysed by fumarate hydratase subunit alpha: AJ81_02235; fumarate hydratase subunit beta: AJ81_02240.
  Pyruvate <=> Acetyl-CoA. 2 Reduced ferredoxin + Acetyl-CoA + CO2 + 2 H+ <=> 2 Oxidized ferredoxin + Pyruvate + CoA (R01196, EC 1.2.7.1, 1.2.7.11). Catalysed by pyruvate ferredoxin oxidoreductase alpha subunit: porA (AJ81_03020); pyruvate ferredoxin oxidoreductase beta subunit: AJ81_03015; pyruvate ferredoxin oxidoreductase delta subunit: AJ81_03025; pyruvate ferredoxin oxidoreductase gamma subunit: AJ81_03030; 2-oxoglutarate/2-oxoacid ferredoxin oxidoreductase subunit alpha: AJ81_02945, AJ81_04325; 2-oxoglutarate/2-oxoacid ferredoxin oxidoreductase subunit beta: AJ81_02940, AJ81_04330, AJ81_10570.

[Compounds on the reference map, across all species]
Pyruvate; Acetyl-CoA; 2-Oxoglutarate; Oxaloacetate; Succinate; Thiamin diphosphate; Phosphoenolpyruvate; Succinyl-CoA; Fumarate; (S)-Malate; Citrate; Isocitrate; cis-Aconitate; 2-(alpha-Hydroxyethyl)thiamine diphosphate; Oxalosuccinate; 3-Carboxy-1-hydroxypropyl-ThPP; Enzyme N6-(lipoyl)lysine; Enzyme N6-(dihydrolipoyl)lysine; [Dihydrolipoyllysine-residue succinyltransferase] S-succinyldihydrolipoyllysine; [Dihydrolipoyllysine-residue acetyltransferase] S-acetyldihydrolipoyllysine

[Modules complete in this genome]
  Pyruvate oxidation, pyruvate => acetyl-CoA (M00307)

[Related pathways]
  Glycolysis / Gluconeogenesis; Fatty acid biosynthesis; Fatty acid degradation; Oxidative phosphorylation; Arginine biosynthesis; Alanine, aspartate and glutamate metabolism; Valine, leucine and isoleucine degradation; Tyrosine metabolism; D-Amino acid metabolism; Glyoxylate and dicarboxylate metabolism
